Protein modification > glycosylation > N-linked glycosylation > dolichol-phosphate-glucose synthase (ALG5)
Setaria italica, MapMan bin assignment (PLAZA 5.0)

Identifier: 18.1.1.3
Parent bin: Protein modification > glycosylation > N-linked glycosylation

Genes assigned to this bin (1):
- Seita.9G032600
